CTP biosynthesis via salvage pathway in Stylophora pistillata

Class: Pyrimidine metabolism. Proteins placed by automatic annotation (unreviewed entries).

Sub-pathway: CTP from cytidine
Step 1 of 3: uridine/cytidine kinase (EC 2.7.1.48). Genes: UCK2 (AWC38_SpisGene4841, A0A2B4SMU3)
  uridine + ATP = UMP + ADP + H(+) [RHEA:16825]
  cytidine + ATP = CMP + ADP + H(+) [RHEA:24674]
